Flavin Biosynthesis (SMP0465229)

Organism: Eikenella corrodens ATCC 23834
Category: Metabolite Pathway / Metabolic
Propagated by homology from SMP0001985

Description
The process of flavin biosynthesis starts with GTP being metabolized by interacting with 3 molecules of water through a GTP cyclohydrolase resulting in a release of formic acid, a pyrophosphate, two hydrog ions and 2,5-diamino-6-(5-phospho-D-ribosylamino)pyrimidin-4(3H)-one or 2,5-Diamino-6-hydroxy-4-(5-phosphoribosylamino)pyrimidine. Either of these compounds interacts with a water molecule and a hydrogen ion through a fused diaminohydroxyphosphoribosylaminopyrimidine deaminase / 5-amino-6-(5-phosphoribosylamino)uracil reductase resulting in an ammonium and 5-amino-6-(5-phospho-D-ribosylamino)uracil. This compound then interacts with a hydrogen ion through a NADPH dependent fused diaminohydroxyphosphoribosylaminopyrimidine deaminase / 5-amino-6-(5-phosphoribosylamino)uracil reductase resulting in the release of a NADP and a 5-amino-6-(5-phospho-D-ribitylamino)uracil. This compound then interacts with a water molecule through a 5-amino-6-(5-phospho-D-ribitylamino)uracil phosphatase resulting in a release of a phosphate, and a 5-amino-6-(D-ribitylamino)uracil. D-ribulose 5-phosphate interacts with a3,4-dihydroxy-2-butanone 4-phosphate synthase resulting in the release of formic acid, a hydrogen ion and 1-deoxy-L-glycero-tetrulose 4-phosphate. A 5-amino-6-(D-ribitylamino)uracil and 1-deoxy-L-glycero-tetrulose 4-phosphate interact through a 6,7-dimethyl-8-ribityllumazine synthase resulting in the release of 2 water molecules, a phosphate, a hydrogen ion and a 6,7-dimethyl-8-(1-D-ribityl)lumazine. The latter compound then interacts with a hydrogen ion through a riboflavin synthase resulting in the release of a riboflavin and a 5-amino-6-(d-ribitylamino)uracil. The riboflavin is then phosphorylated through an ATP dependent riboflavin kinase resulting in the release of a ADP, a hydrogen ion and a FLAVIN MONONUCLEOTIDE. The flavin mononucleotide interad with a hydrogen ion and an ATP through the riboflavin kinase resulting in the release of a pyrophosphate and Flavin Adenine dinucleotide. This compound is then exported into the periplasm through a FMN/FAD exporter.

Reactions among these elements
1. D-Ribulose 5-phosphate => Formic acid + Hydrogen Ion + 1-Deoxy-L-glycero-tetrulose 4-phosphate; enzyme: 3,4-dihydroxy-2-butanone 4-phosphate synthase
2. 6,7-Dimethyl-8-(1-D-ribityl)lumazine + Hydrogen Ion => Riboflavin + 5-Amino-6-ribitylamino uracil; enzyme: riboflavin synthase
3. 5-Amino-6-ribitylamino uracil + 3,4-Dihydroxy-2-butanone-4-P => 6,7-Dimethyl-8-(1-D-ribityl)lumazine + 2 Water + Phosphate; enzyme: riboflavin synthase

Proteins
Transporter; Riboflavin biosynthesis protein ribD; riboflavin synthase; 3,4-dihydroxy-2-butanone 4-phosphate synthase; Methyltransferase; Reductase

Genes in the diagram
EIKCOROL_01775, EIKCOROL_01335, ribD, yqeG, ribE, ribF, ribB

Compounds and other labels in the diagram
1-Deoxy-L-glycero-tetrulose 4-phosphate; 2,5-Diamino-6-(5'-phosphoribosylamino)-4-pyrimidineone; 2,5-Diamino-6-hydroxy-4-(5-phosphoribosylamino)pyrimidine; 3,4-Dihydroxy-2-butanone-4-P; 4Fe-4S; 5-Amino-6-(5'-phosphoribitylamino)uracil; 5-Amino-6-(5'-phosphoribosylamino)uracil; 5-Amino-6-ribitylamino uracil; 6,7-Dimethyl-8-(1-D-ribityl)lumazine; Adenosine diphosphate; Adenosine triphosphate; Ammonium; D-Ribulose 5-phosphate; FAD; Flavin Mononucleotide; Formic acid; Guanosine triphosphate; Hydrogen Ion; Magnesium; NADP; NADPH; Phosphate; Protein; Pyrophosphate; Riboflavin; Riboflavin reduced; Siroheme; Water